Organism: Oryzicola mucosus. Proteins placed by automatic annotation (unreviewed entries).

Sub-pathway: glutaryl-CoA from L-lysine
Step 6 of 6: dihydrolipoyllysine-residue succinyltransferase (EC 2.3.1.61). Genes: odhB (ICI42_04770, A0A8J6Q0H9)
  N(6)-[(R)-dihydrolipoyl]-L-lysyl-[protein] + succinyl-CoA = N(6)-[(R)-S(8)-succinyldihydrolipoyl]-L-lysyl-[protein] + CoA [RHEA:15213]

Pathway: L-lysine degradation via saccharopine pathway (amino-acid degradation) in Oryzicola mucosus.
